# Solute transport > carrier-mediated transport > MOP superfamily > MATE family

Organism: Trifolium pratense
Source: MapMan bin assignment (PLAZA 5.0)

Solute transport > carrier-mediated transport > MOP superfamily > MATE family > metabolite transporter (DTX) (53):
- TPR.G12451
- TPR.G12737
- TPR.G12897
- TPR.G12925
- TPR.G15328
- TPR.G15330
- TPR.G15736
- TPR.G17399
- TPR.G19576
- TPR.G20858
- TPR.G21310
- TPR.G25051
- TPR.G252
- TPR.G25201
- TPR.G25207
- TPR.G26996
- TPR.G27046
- TPR.G28396
- TPR.G28400
- TPR.G29320
- TPR.G30387
- TPR.G30689
- TPR.G31921
- TPR.G31926
- TPR.G33496
- TPR.G33630
- TPR.G34924
- TPR.G34925
- TPR.G34926
- TPR.G37758
- TPR.G38735
- TPR.G38752
- TPR.G38814
- TPR.G40615
- TPR.G4198
- TPR.G4663
- TPR.G4838
- TPR.G4900
- TPR.G4909
- TPR.G4920
- TPR.G4921
- TPR.G4930
- TPR.G5039
- TPR.G5792
- TPR.G5847
- TPR.G6313
- TPR.G639
- TPR.G6674
- TPR.G7636
- TPR.G7968
- TPR.G8654
- TPR.G8782
- TPR.G9940

Solute transport > carrier-mediated transport > MOP superfamily > MATE family > metabolite transporter (EDS5) (5):
- TPR.G16220
- TPR.G16232
- TPR.G16237
- TPR.G16239
- TPR.G16244

Solute transport > carrier-mediated transport > MOP superfamily > MATE family > metal-citrate complex transporter (FRD) (8):
- TPR.G12151
- TPR.G1843
- TPR.G1850
- TPR.G18629
- TPR.G29929
- TPR.G31088
- TPR.G6650
- TPR.G6831

Identifier: 24.2.4.1
Parent bin: Solute transport > carrier-mediated transport > MOP superfamily
Child terms with annotated genes: Solute transport > carrier-mediated transport > MOP superfamily > MATE family > metabolite transporter (DTX) (53); Solute transport > carrier-mediated transport > MOP superfamily > MATE family > metabolite transporter (EDS5) (5); Solute transport > carrier-mediated transport > MOP superfamily > MATE family > metal-citrate complex transporter (FRD) (8)
